Pathway: Pyruvate metabolism - Flavobacterium alkalisoli
KEGG pathway fak00620
Organism: Flavobacterium alkalisoli (Prokaryotes > Bacteria > Bacteroidota > Flavobacterium)
Derived from the reference map by orthology, which does not show that the pathway is active here.
Class: Metabolism > Carbohydrate metabolism

Pyruvate oxidation, pyruvate => acetyl-CoA (module M00307, complete in this genome):
1) Pyruvate + Thiamin diphosphate => 2-(alpha-Hydroxyethyl)thiamine diphosphate. Pyruvate + Thiamin diphosphate <=> 2-(alpha-Hydroxyethyl)thiamine diphosphate + CO2 (R00014, EC 1.2.4.1). Catalysed by pyruvate dehydrogenase E1 component subunit alpha: pdhA (FUA48_07025); pyruvate dehydrogenase E1 component subunit beta: FUA48_06620.
2) 2-(alpha-Hydroxyethyl)thiamine diphosphate + Enzyme N6-(lipoyl)lysine <=> [Dihydrolipoyllysine-residue acetyltransferase] S-acetyldihydrolipoyllysine + Thiamin diphosphate (R03270, EC 1.2.4.1). Catalysed by pyruvate dehydrogenase E1 component subunit alpha: pdhA; pyruvate dehydrogenase E1 component subunit beta: FUA48_06620.
3) [Dihydrolipoyllysine-residue acetyltransferase] S-acetyldihydrolipoyllysine <=> Acetyl-CoA + Enzyme N6-(dihydrolipoyl)lysine. Acetyl-CoA + Enzyme N6-(dihydrolipoyl)lysine <=> CoA + [Dihydrolipoyllysine-residue acetyltransferase] S-acetyldihydrolipoyllysine (R02569, EC 2.3.1.12). Catalysed by pyruvate dehydrogenase E2 component (dihydrolipoyllysine-residue acetyltransferase): FUA48_07030.
Alternative to steps 1-3: Pyruvate => Acetyl-CoA. Pyruvate + CoA + NAD+ <=> Acetyl-CoA + CO2 + NADH + H+ (R00209, EC 1.2.1.104). Catalysed by pyruvate dehydrogenase E1 component subunit alpha: pdhA; pyruvate dehydrogenase E1 component subunit beta: FUA48_06620; dihydrolipoyl dehydrogenase: lpdA (FUA48_13950), lpdA (FUA48_14380); pyruvate dehydrogenase E2 component (dihydrolipoyllysine-residue acetyltransferase): FUA48_07030.
4) Enzyme N6-(dihydrolipoyl)lysine <=> Enzyme N6-(lipoyl)lysine. Enzyme N6-(dihydrolipoyl)lysine + NAD+ <=> Enzyme N6-(lipoyl)lysine + NADH + H+ (R07618, EC 1.8.1.4). Catalysed by dihydrolipoyl dehydrogenase: lpdA.

CAM (Crassulacean acid metabolism), dark (module M00168, complete in this genome):
1) Phosphoenolpyruvate + CO2 => Oxaloacetate. Orthophosphate + Oxaloacetate <=> H2O + Phosphoenolpyruvate + CO2 (R00345, EC 4.1.1.31). Catalysed by phosphoenolpyruvate carboxylase: FUA48_14600.
2) Oxaloacetate <=> (S)-Malate. (S)-Malate + NAD+ <=> Oxaloacetate + NADH + H+ (R00342, EC 1.1.1.37). Catalysed by malate dehydrogenase: FUA48_17410.

Further reactions:
(S)-Malate <=> Pyruvate + CO2. (S)-Malate + NADP+ <=> Pyruvate + CO2 + NADPH + H+ (R00216, EC 1.1.1.40). Catalysed by malate dehydrogenase (oxaloacetate-decarboxylating)(NADP+): FUA48_06235.
Phosphoenolpyruvate => Pyruvate. ATP + Pyruvate <=> ADP + Phosphoenolpyruvate (R00200, EC 2.7.1.40). Catalysed by pyruvate kinase: pyk (FUA48_04775).
Acetate <=> Acetyl adenylate. ATP + Acetate <=> Diphosphate + Acetyl adenylate (R00316, EC 6.2.1.1). Catalysed by acetyl-CoA synthetase: acs (FUA48_13815).
Acetyl adenylate <=> Acetyl-CoA. Acetyl adenylate + CoA <=> AMP + Acetyl-CoA (R00236, EC 6.2.1.1). Catalysed by acetyl-CoA synthetase: acs.
Acetyl-CoA => Acetoacetyl-CoA. 2 Acetyl-CoA <=> CoA + Acetoacetyl-CoA (R00238, EC 2.3.1.9). Catalysed by acetyl-CoA C-acetyltransferase: FUA48_12555, FUA48_13060, FUA48_02305.
Acetyl-CoA => Malonyl-CoA. ATP + Acetyl-CoA + HCO3- <=> ADP + Orthophosphate + Malonyl-CoA (R00742, EC 6.4.1.2). Catalysed by acetyl-CoA carboxylase, biotin carboxylase subunit: accC (FUA48_05080); acetyl-CoA carboxylase carboxyl transferase subunit alpha: FUA48_16725; acetyl-CoA carboxylase carboxyl transferase subunit beta: accD (FUA48_06560); acetyl-CoA carboxylase biotin carboxyl carrier protein: accB (FUA48_05075).
Oxaloacetate <=> Phosphoenolpyruvate. ATP + Oxaloacetate <=> ADP + Phosphoenolpyruvate + CO2 (R00341, EC 4.1.1.49). Catalysed by phosphoenolpyruvate carboxykinase (ATP): pckA (FUA48_05530).
Phosphoenolpyruvate => Pyruvate. Nucleoside triphosphate + Pyruvate <=> NDP + Phosphoenolpyruvate (R02320, EC 2.7.1.40). Catalysed by pyruvate kinase: pyk.
(S)-Malate <=> Fumarate. (S)-Malate <=> Fumarate + H2O (R01082, EC 4.2.1.2). Catalysed by fumarate hydratase, class II: fumC (FUA48_12830).
(S)-Malate <=> Oxaloacetate. (S)-Malate + FAD <=> Oxaloacetate + FADH2 (R01257, EC 1.1.5.4). Catalysed by malate dehydrogenase (quinone): FUA48_17675.
Ethanol <=> Acetaldehyde. Ethanol + NADP+ <=> Acetaldehyde + NADPH + H+ (R00746, EC 1.1.1.2). Catalysed by alcohol dehydrogenase (NADP+): FUA48_10635.
Acetaldehyde <=> Acetate. Acetaldehyde + NAD+ + H2O <=> Acetate + NADH + H+ (R00710, EC 1.2.1.3). Catalysed by aldehyde dehydrogenase (NAD+): FUA48_03515.
(R)-S-Lactoylglutathione => (R)-Lactate. (R)-S-Lactoylglutathione + H2O <=> Glutathione + (R)-Lactate (R01736, EC 3.1.2.6). Catalysed by hydroxyacylglutathione hydrolase: FUA48_09230, FUA48_12135, FUA48_14185.

Modules complete in this genome:
CAM (Crassulacean acid metabolism), dark (M00168)
Pyruvate oxidation, pyruvate => acetyl-CoA (M00307)
